RNA biosynthesis > transcriptional regulation > transcription factor (GeBP)
Erigeron canadensis, MapMan bin assignment (PLAZA 5.0)

Identifier: 15.5.28
Parent bin: RNA biosynthesis > transcriptional regulation

Genes assigned to this bin (6):
ECA236G5057, ECA238G0259, ECA248G1478, ECA248G3523, ECA246G3123, ECA238G2023
